Organism: Pannonibacter tanglangensis. Proteins placed by automatic annotation (unreviewed entries).

Sub-pathway: heme O from protoheme
Step 1 of 1: heme o synthase (EC 2.5.1.141). Genes: ctaB (GWI72_11885, A0A7X5F393)
  heme b + (2E,6E)-farnesyl diphosphate + H2O = Fe(II)-heme o + diphosphate [RHEA:28070]

Pathway: heme O biosynthesis (porphyrin-containing compound metabolism) in Pannonibacter tanglangensis.
